Organism: Chitinophaga tropicalis. Proteins placed by automatic annotation (unreviewed entries).

Sub-pathway: adenosylcobalamin from cob(II)yrinate a,c-diamide
Step 2 of 7: corrinoid adenosyltransferase (EC 2.5.1.17). Genes: GO493_21100 (A0A7K1U8U6)
  2 cob(II)yrinate a,c diamide + reduced [electron-transfer flavoprotein] + 2 ATP = 2 adenosylcob(III)yrinate a,c-diamide + 2 triphosphate + oxidized [electron-transfer flavoprotein] + 3 H(+) [RHEA:11528]
  2 cob(II)alamin + reduced [electron-transfer flavoprotein] + 2 ATP = 2 adenosylcob(III)alamin + 2 triphosphate + oxidized [electron-transfer flavoprotein] + 3 H(+) [RHEA:28671]

Pathway: adenosylcobalamin biosynthesis (cofactor biosynthesis) in Chitinophaga tropicalis.
